EMBL GEMs Janibacter indicus CGMCC 1 12511: Alanine and Aspartate Metabolism
Organism: Janibacter indicus CGMCC 1 12511
5 reactions and 6 genes.
The model file names no subsystems; reactions are grouped by the subsystem or pathway that their identifiers have in BiGG, VMH, KEGG or MetaCyc, so a group may be only a fragment of its pathway.

reaction | equation | compartment | EC | gene rule | PMID
Alanine racemase | L-Alanine <=> D-Alanine | cytosol | 5.1.1.1 | WP_084450201.1 | -
D-Amino acid dehydrogenase | D-Alanine + FAD + H2O => FADH2 + Ammonium + Pyruvate | cytosol | 1.4.99.1 | WP_084451505.1 | -
L-alanine transaminase | 2-Oxoglutarate + L-Alanine <=> L-Glutamate + Pyruvate | cytosol | 2.6.1.2 | WP_084450086.1 or WP_084452999.1 | -
Aspartate transaminase | 2-Oxoglutarate + L-Aspartate <=> L-Glutamate + Oxaloacetate | cytosol | 2.6.1.1 | WP_084452871.1 or WP_084452999.1 | -
L-aspartate oxidase | L-Aspartate + H2O + O2 => Hydrogen peroxide + Ammonium + Oxaloacetate | cytosol | 1.4.3.2 | WP_084452528.1 | -